# RNA degradation - Nitrospina watsonii
KEGG pathway nwt03018
Organism: Nitrospina watsonii (Prokaryotes > Bacteria > Nitrospinota > Nitrospina)
Projected from a reference pathway through KEGG orthologs, so not all of it need apply to this organism.
Class: Genetic Information Processing > Folding, sorting and degradation

The correct processing, quality control and turnover of cellular RNA molecules are critical to many aspects in the expression of genetic information. In eukaryotes, two major pathways of mRNA decay exist and both pathways are initiated by poly(A) shortening of the mRNA. In the 5' to 3' pathway, this is followed by decapping which then permits the 5' to 3' exonucleolytic degradation of transcripts. In the 3' to 5' pathway, the exosome, a large multisubunit complex, plays a key role. The exosome exists in archaeal cells, too. In bacteria, endoribonuclease E, a key enzyme involved in RNA decay and processing, organizes a protein complex called degradosome. RNase E or R interacts with the phosphate-dependent exoribonuclease polynucleotide phosphorylase, DEAD-box helicases, and additional factors in the RNA-degrading complex.

Genes:
* rhlB (NSPWAT_1094): ATP-dependent RNA helicase RhlB [K03732; EC 5.6.2.7]
* eno (NSPWAT_1354): enolase [K01689; EC 4.2.1.11]
* pnp (NSPWAT_1059): polynucleotide phosphorylase [K00962; EC 2.7.7.8]
* rhlE (NSPWAT_0712): ATP-dependent RNA helicase RhlE [K11927; EC 5.6.2.7]
* rnr (NSPWAT_0936): Ribonuclease R [K12573; EC 3.1.13.1]
* rho (NSPWAT_2554): transcription termination factor Rho [K03628]
* rny (NSPWAT_0941): Ribonuclease Y [K18682; EC 3.1.-.-]
* dnaK (NSPWAT_1788): chaperone protein DnaK [K04043]
* groL (NSPWAT_0820): chaperonin GroEL [K04077; EC 5.6.1.7]
